AGORA2 Bifidobacterium animalis subsp animalis ATCC 27672: Purine synthesis
Organism: Bifidobacterium animalis subsp animalis ATCC 27672
11 reactions and 9 genes.

- N6-(1,2-Dicarboxyethyl)-AMP <=> AMP + Fumarate in the cytosol. adenylsuccinate lyase (EC 4.3.2.2), encoded by BAAA27672_RS08005.
- (S)-2-[5-Amino-1-(5-phospho-D-ribosyl)imidazole-4-carboxamido]succinate <=> 5-Amino-1-(5-Phospho-D-ribosyl)imidazole-4-carboxamide + Fumarate in the cytosol. adenylosuccinate lyase (EC 4.3.2.2), encoded by BAAA27672_RS08005.
- 10-Formyltetrahydrofolate + 5-Amino-1-(5-Phospho-D-ribosyl)imidazole-4-carboxamide <=> 5-Formamido-1-(5-phospho-D-ribosyl)imidazole-4-carboxamide + 5,6,7,8-Tetrahydrofolate in the cytosol. Phosphoribosylaminoimidazolecarboxamide Formyltransferase (EC 2.1.2.3), encoded by BAAA27672_RS03580 and BAAA27672_RS03580.
- H2O + IMP <=> 5-Formamido-1-(5-phospho-D-ribosyl)imidazole-4-carboxamide in the cytosol. IMP Cyclohydrolase (EC 2.1.2.3, 3.5.4.10), encoded by BAAA27672_RS03580 and BAAA27672_RS03580.
- L-glutamine + H2O + 5-Phospho-alpha-D-ribose 1-diphosphate => L-glutamate + Diphosphate + 5-Phospho-beta-D-ribosylamine in the cytosol. Glutamine Phosphoribosyldiphosphate Amidotransferase (EC 2.4.2.14), encoded by BAAA27672_RS07780.
- ATP + Glycine + 5-Phospho-beta-D-ribosylamine => ADP + N1-(5-Phospho-D-ribosyl)glycinamide + H+ + phosphate in the cytosol. phosphoribosylglycinamide synthetase (EC 6.3.4.13), encoded by BAAA27672_RS07770.
- ATP + Formate + N1-(5-Phospho-D-ribosyl)glycinamide => ADP + N2-Formyl-N1-(5-phospho-D-ribosyl)glycinamide + H+ + phosphate in the cytosol. GAR transformylase-T (EC 2.1.2.-), encoded by BAAA27672_RS07850.
- ATP + N2-Formyl-N1-(5-phospho-D-ribosyl)glycinamide + L-glutamine + H2O => ADP + 2-(Formamido)-N1-(5-phospho-D-ribosyl)acetamidine + L-glutamate + H+ + phosphate in the cytosol. Phosphoribosylformylglycinamidine Synthase (EC 6.3.5.3), encoded by BAAA27672_RS07840 and unknown gene and BAAA27672_RS07840.
- ATP + 2-(Formamido)-N1-(5-phospho-D-ribosyl)acetamidine => ADP + 5-amino-1-(5-phospho-D-ribosyl)imidazole + 2 H+ + phosphate in the cytosol. phosphoribosylaminoimidazole synthase (EC 6.3.3.1), encoded by BAAA27672_RS07775.
- 5-amino-1-(5-phospho-D-ribosyl)imidazole + ATP + Bicarbonate => 5-amino-1-(5-phospho-D-ribosyl)imidazole-4-carboxylate + ADP + H+ + phosphate in the cytosol. Phosphoribosylaminoimidazole carboxylase (EC 4.1.1.21), encoded by unknown gene and BAAA27672_RS07745.
- 5-amino-1-(5-phospho-D-ribosyl)imidazole-4-carboxylate + L-aspartate + ATP => (S)-2-[5-Amino-1-(5-phospho-D-ribosyl)imidazole-4-carboxamido]succinate + ADP + H+ + phosphate in the cytosol. phosphoribosylaminoimidazolesuccinocarboxamide synthase (EC 6.3.2.6), encoded by BAAA27672_RS07845.